Organism: Ricinus communis
Source: CastorbeanCyc enzyme list, placed on PMN pathways by enzyme name (computationally predicted pathway/genome database)

Reaction steps:
1. β-D-fructofuranose 6-phosphate + D-glyceraldehyde 3-phosphate <=> D-erythrose 4-phosphate + D-xylulose 5-phosphate (EC 2.2.1.1)
   enzyme: transketolase, encoded by 52425.T000001, 28507.T000005, 30174.T000254, 31825.T000001
2. β-D-fructofuranose 6-phosphate + D-erythrose 4-phosphate <=> D-sedoheptulose 7-phosphate + D-glyceraldehyde 3-phosphate (EC 2.2.1.2)
   enzyme: transaldolase, encoded by 28200.T000007, 57286.T000001, 30128.T000027, 30174.T000254
3. D-sedoheptulose 7-phosphate + D-glyceraldehyde 3-phosphate <=> D-ribose 5-phosphate + D-xylulose 5-phosphate (EC 2.2.1.1)
   enzyme: transketolase, encoded by 52425.T000001, 28507.T000005, 30174.T000254, 31825.T000001
4. D-ribose 5-phosphate <=> D-ribulose 5-phosphate (EC 5.3.1.6)
   enzyme: ribose-5-phosphate isomerase, encoded by 29932.T000001, 30128.T000068, 30128.T000087, 29776.T000012
5. D-xylulose 5-phosphate <=> D-ribulose 5-phosphate (EC 5.1.3.1)
   enzyme: ribulose-phosphate 3-epimerase, encoded by 27960.T000002, 30138.T000223, 30190.T000189
   follows step 3
6. D-ribulose 5-phosphate + ATP => H+ + D-ribulose-1,5-bisphosphate + ADP (EC 2.7.1.19)
   enzyme: phosphoribulokinase, encoded by 30068.T000159
   follows step 4
7. D-ribulose-1,5-bisphosphate + CO2 + H2O => 2 3-phospho-D-glycerate + 2 H+ (EC 4.1.1.39)
   enzyme: ribulose bisphosphate carboxylase, encoded by 29923.T000008, 29974.T000003, 30061.T000007, 30063.T000053, 30167.T000038, 30184.T000016, 30185.T000013, 29763.T000004, 29763.T000005, 27524.T000006
8. 3-phospho-D-glycerate <=> 2-phospho-D-glycerate (EC 5.4.2.12)
   enzyme: 2,3-bisphosphoglycerate-independent phosphoglycerate mutase, encoded by 30073.T000006, 30167.T000008
9. 2-phospho-D-glycerate <=> phosphoenolpyruvate + H2O (EC 4.2.1.11)
   enzyme: enolase, encoded by 29092.T000006, 30146.T000195, 30147.T000451, 30174.T000436, 29751.T000022
   follows step 7
10. H+ + phosphoenolpyruvate + ADP => pyruvate + ATP (EC 2.7.1.40)
   enzyme: pyruvate kinase, encoded by 28448.T000006, 29950.T000045, 28842.T000022, 30099.T000066, 30099.T000067, 30131.T000450, 30169.T000294, 30169.T000335, 29815.T000015, 29827.T000036, 29844.T000041, 27428.T000001
   follows step 7

Genes (44): 52425.T000001, 28507.T000005, 30174.T000254, 31825.T000001, 28200.T000007, 57286.T000001, 30128.T000027, 29932.T000001, 30128.T000068, 30128.T000087, 29776.T000012, 27960.T000002, 30138.T000223, 30190.T000189, 30068.T000159, 29923.T000008, 29974.T000003, 30061.T000007, 30063.T000053, 30167.T000038, 30184.T000016, 30185.T000013, 29763.T000004, 29763.T000005, 27524.T000006, 30073.T000006, 30167.T000008, 29092.T000006, 30146.T000195, 30147.T000451, 30174.T000436, 29751.T000022, 28448.T000006, 29950.T000045, 28842.T000022, 30099.T000066, 30099.T000067, 30131.T000450, 30169.T000294, 30169.T000335, 29815.T000015, 29827.T000036, 29844.T000041, 27428.T000001

The pathway described above is: Rubisco shunt

Identifier: PWY-5723
Pathway class: Generation of Precursor Metabolites and Energy
Linked pathways: pyruvate -> pyruvate decarboxylation to acetyl CoA
Evidence in the reference record: computational

Summary (from the reference record of this pathway):
Oil is a major carbon reserve in most plant seeds. Conversion of carbohydrates to oil is generally achieved by glycolysis I (from glucose 6-phosphate) and glycolysis IV (plant cytosol). Pyruvate, the end product of glycolysis, is further decarboxylated to acetyl-CoA, the precursor for fatty acid and oil biosynthesis. However, in the process, one-third of carbon is lost as CO2. An elegant experiment recently reported by Schwender et. al.[PMID 15592419], illustrated the existence of a Rubisco shunt. Comparing to glycolysis, the Rubisco shunt results in an increase of carbon conversion efficiency, yielding 20% more acetyl-CoA with 40% less carbon loss. They further showed that in oilseed rape, the Rubisco shunt is responsible for the production of 37% -75% of phosphoglycerate in the developing embryo. There are three stages in the Rubisco shunt. Stage I is composed of the non-oxidative pentose phosphate pathway (in reverse direction of what is shown in pentose phosphate pathway (non-oxidative branch)), where a series re-arrangement of carbon skeleton converts the six-carbon sugar fructose-6-phosphate to the five-carbon sugar ribulose-5-phosphate. Ribulose-5-phosphate is further converted to ribulose-1,5-bisphosphate. The net change is: 5 fructose-6-phosphate = 6 ribulose-1,5-bisphosphate Stage II is catalyzed by the carboxylase activity of Rubisco, which fixes one molecule CO2 with one molecule ribulose-1,5-bisphosphate yielding two molecules three-carbon phosphoglycerate. The net change is: 6 ribulose-1,5-bisphosphate + 6 CO2 = 12 phosphoglycerate In stage III, phosphoglycerate is converted to pyruvate via the later steps of glycolysis. Pyruvate is further metabolized to acetyl-CoA which fuels fatty acid biosynthesis (fatty acid biosynthesis initiation I and seed oil (diacylglycerol and triacylglycerol biosynthesis) accumulation. The net change is: 12 phosphoglycerate = 12 acetyl-CoA + 12 CO2 Overall, the net carbon stoichiometry via Rubisco shunt is: 5 fructose-6-phosphate = 12 acetyl-CoA + 6 CO2 Comparing to glycolysis: 5 fructose-6-phosphate = 10 acetyl-CoA + 10 CO2 Thus Rubisco shunt allows the conversion of carbohydrate into 20% more acetyl-CoA than glycolysis, and has 40% less carbon loss as CO2. Note that there is no active Calvin-Benson-Bassham cycle following the Rubisco step in developing seeds. This allows the continuation of Rubisco shunt to stage III. The whole pathway is located in the plastid.
